Organism: Sus scrofa
Source: Rat Genome Database Pathway Ontology annotations
Evidence codes: ISO sequence orthology

Genes annotated directly: ISO from SMPDB (4):
AGT, REN, ACE, AGTR1

Pathway: irbesartan pharmacodynamics pathway
The pathway of irbesartan-target interaction and of the biochemical or physiological responses to drug. The drug is an antagonist of the angiotensin II receptor type 1. Genetic variations can cause differences in the response of the organism to the drug.
Identifier: PW:0001984
Parent terms: is a irbesartan drug pathway
